A KEGG organism pathway
Organism: Equus caballus (horse) (Eukaryotes > Animals > Mammals > Perissodactyla)
Projected from a reference pathway through KEGG orthologs, so not all of it need apply to this organism.

## Interactions and regulation (reference wiring, genes placed by orthology)
- Key: -> activation, -| inhibition, => induced expression, =| repressed expression, --- binding, -+- dissociation, ..> indirect effect, -/- lost interaction, ... state change.
- EQMHCB2 group (EQMHCB2, EQMHCC1, MHCB3, EQMCE1, MHCX1, 100049798 [MHC1], 100050473 [MHC1], 100050706 [MHC1], 100051657 [MHC1], 100053918 [MHC1], 100054114 [MHC1], 100054397 [MHC1], 100054448 [MHC1], 100056062 [MHC1], 100056099 [MHC1], 100056182 [MHC1], 100056231 [MHC1], 100056309 [MHC1], 100057920 [MHC1], 100059994 [MHC1], 100060096 [MHC1]) -> 111772100 [TRAV]/106783094 [TRBV]
- CD80/CD86 -> CD28
- FASLG -> FAS
- DRA group (DRA, DRB, DQA, DQB, 100060531 [MHC2], 100060697 [MHC2], 100060770 [MHC2], 100060996 [MHC2], 100061035 [MHC2], 100061127 [MHC2], 111767457 [MHC2]) -> 111772100 [TRAV]/106783094 [TRBV]
- CD40LG -> CD40
- 100146643 [IGH] --- EQMHCC1 group (EQMHCB2, EQMHCC1, MHCB3, EQMCE1, MHCX1, DRA, DRB, DQA, DQB, 100049798 [MHC1], 100050473 [MHC1], 100050706 [MHC1], 100051657 [MHC1], 100053918 [MHC1], 100054114 [MHC1], 100054397 [MHC1], 100054448 [MHC1], 100056062 [MHC1], 100056099 [MHC1], 100056182 [MHC1], 100056231 [MHC1], 100056309 [MHC1], 100057920 [MHC1], 100059994 [MHC1], 100060096 [MHC1], 100060531 [MHC2], 100060697 [MHC2], 100060770 [MHC2], 100060996 [MHC2], 100061035 [MHC2], 100061127 [MHC2], 111767457 [MHC2])

## Genes
- TNF (100033834): tumor necrosis factor [K03156]
- GZMB (100033978): granzyme B precursor [K01353; EC 3.4.21.79]
- CD40 (100034049): tumor necrosis factor receptor superfamily member 5 precursor [K03160]
- IFNG (100034181): interferon gamma precursor [K04687]
- IL10 (100034187): interleukin-10 precursor [K05443]
- IL5 (100034199): interleukin-5 precursor [K05428]
- IL2 (100034204): interleukin-2 precursor [K05429]
- EQMHCB2 (100034210): MHC class I heavy chain precursor [K06751]
- EQMHCC1 (100034211): MHC class I heavy chain precursor [K06751]
- MHCB3 (100034212): MHC class I heavy chain precursor [K06751]
- IL12A (100034215): interleukin-12 subunit alpha [K05406]
- IL12B (100034222): interleukin-12 subunit beta precursor [K05425]
- IL4 (100034225): interleukin-4 precursor [K05430]
- 100049798: class I histocompatibility antigen, Gogo-OKO alpha chain isoform X12 [K06751]
- 100049805: granzyme B [K01353; EC 3.4.21.79]
- 100050473: class I histocompatibility antigen, Gogo-B*0103 alpha chain isoform X1 [K06751]
- EQMCE1 (100050550): MHC class I antigen 3.7 precursor [K06751]
- 100050706: saoe class I histocompatibility antigen, A alpha chain isoform X1 [K06751]
- 100050711: granzyme H isoform X1 [K01353; EC 3.4.21.79]
- 100051657: 7-51 putative nonclassical MHC class I antigen precursor [K06751]
- DRA (100051944): MHC class II DR alpha chain precursor [K06752]
- DRB (100052006): MHC class II DR-beta chain precursor [K06752]
- DQA (100052063): MHC class II DQ-alpha chain [K06752]
- DQA (100052125): MHC class II DQ-alpha chain precursor [K06752]
- DQB (100052184): MHC class II DQ-beta chain precursor [K06752]
- 100052229: granzyme B-like isoform X1 [K01353; EC 3.4.21.79]
- DQA (100052249): MHC class II DQ-alpha precursor [K06752]
- DRB (100052310): MHC class II DR-beta chain precursor [K06752]
- FASLG (100052326): tumor necrosis factor ligand superfamily member 6 [K04389]
- DRB (100052364): MHC class II DR-beta chain precursor [K06752]
- 100052638: granzyme B isoform X1 [K01353; EC 3.4.21.79]
- 100052689: granzyme B [K01353; EC 3.4.21.79]
- 100052901: granzyme B(G,H)-like [K01353; EC 3.4.21.79]
- 100052951: granzyme B [K01353; EC 3.4.21.79]
- 100053001: granzyme H-like [K01353; EC 3.4.21.79]
- 100053327: granzyme B-like [K01353; EC 3.4.21.79]
- 100053918: HLA class I histocompatibility antigen, B-46 alpha chain isoform X2 [K06751]
- 100054114: HLA class I histocompatibility antigen, alpha chain G isoform X1 [K06751]
- 100054397: saoe class I histocompatibility antigen, A alpha chain [K06751]
- 100054448: HLA class I histocompatibility antigen, alpha chain G isoform X3 [K06751]
- CD40LG (100054624): CD40 ligand isoform X1 [K03161]
- 100055651: granzyme B(G,H)-like [K01353; EC 3.4.21.79]
- 100056062: MHC class I antigen 9.2 precursor [K06751]
- 100056099: HLA class I histocompatibility antigen, alpha chain G isoform X1 [K06751]
- 100056182: HLA class I histocompatibility antigen, B-40 alpha chain isoform X1 [K06751]
- 100056231: saoe class I histocompatibility antigen, A alpha chain-like [K06751]
- 100056309: HLA class I histocompatibility antigen, B-15 alpha chain-like [K06751]
- MHCX1 (100056391): MHC class I antigen 3.5 precursor [K06751]
- 100057920: HLA class I histocompatibility antigen, Cw-12 alpha chain isoform X2 [K06751]
- 100059994: HLA class I histocompatibility antigen, B-15 alpha chain isoform X1 [K06751]
- 100060096: H-2 class I histocompatibility antigen, Q9 alpha chain-like [K06751]
- DQB (100060320): MHC class II DQ-beta chain precursor [K06752]
- 100060531: HLA class II histocompatibility antigen, DQ beta 2 chain isoform X1 [K06752]
- 100060697: DLA class II histocompatibility antigen, DR-1 beta chain-like [K06752]
- CD86 (100060767): T-lymphocyte activation antigen CD86 isoform X5 [K05413]
- 100060770: HLA class II histocompatibility antigen, DO beta chain isoform X1 [K06752]
- 100060996: HLA class II histocompatibility antigen, DM beta chain isoform X1 [K06752]
- 100061035: HLA class II histocompatibility antigen, DM alpha chain-like precursor [K06752]
- 100061127: HLA class II histocompatibility antigen, DO alpha chain [K06752]
- CD28 (100067829): T-cell-specific surface glycoprotein CD28 [K06470]
- CD80 (100071012): T-lymphocyte activation antigen CD80 [K05412]
- FAS (100071639): tumor necrosis factor receptor superfamily member 6 isoform X1 [K04390]
- PRF1 (100072744): perforin-1 [K07818]
- 100146634: granzyme B [K01353; EC 3.4.21.79]
- 100146643: immunoglobulin epsilon heavy chain [K06856]
- 106783094: T-cell receptor beta chain V region [K10785]
- 111767413: granzyme B-like isoform X1 [K01353; EC 3.4.21.79]
- 111767457: DLA class II histocompatibility antigen, DR-1 beta chain-like [K06752]
- 111768663: granzyme-like protein 2 [K01353; EC 3.4.21.79]
- 111768988: granzyme B-like isoform X1 [K01353; EC 3.4.21.79]
- 111768996: granzyme B(G,H)-like isoform X1 [K01353; EC 3.4.21.79]
- 111771745: granzyme B-like [K01353; EC 3.4.21.79]
- 111772100: T cell receptor alpha chain V region [K10784]

## Compounds on the reference map, across all species
Nitric oxide

This pathway is Allograft rejection - Equus caballus (horse).
KEGG pathway ecb05330
Class: Human Diseases > Immune disease

Allograft rejection is the consequence of the recipient's alloimmune response to nonself antigens expressed by donor tissues. After transplantation of organ allografts, there are two pathways of antigen presentation. In the direct pathway, recipient T cells react to intact allogeneic MHC molecules expressed on the surface of donor cells. This pathway would activate host CD4 or CD8 T cells. In contrast, donor MHC molecules (and all other proteins) shed from the graft can be taken up by host APCs and presented to recipient T cells in the context of self-MHC molecules - the indirect pathway. Such presentation activates predominantly CD4 T cells. A direct cytotoxic T-cell attack on graft cells can be made only by T cells that recognize the graft MHC molecules directly. Nontheless, T cells with indirect allospecificity can contribute to graft rejection by activating macrophages, which cause tissue injury and fibrosis, and are also likely to be important in the development of an alloantibody response to graft.

## Diseases
- Allograft rejection (H00083)

## Related pathways
- Apoptosis; Cell adhesion molecule (CAM) interaction; Complement and coagulation cascades; Antigen processing and presentation; T cell receptor signaling pathway; B cell receptor signaling pathway

## References
- Arakelov A and Lakkis FG. The alloimmune response and effector mechanisms of allograft rejection. Semin Nephrol 20:95-102 (2000)
- Le Moine A et al. Multiple pathways to allograft rejection. Transplantation 73:1373-81 (2002) doi:10.1097/00007890-200205150-00001
- Trivedi HL. Immunobiology of rejection and adaptation. Transplant Proc 39:647-52 (2007) doi:10.1016/j.transproceed.2007.01.047
- Pietra BA. Transplantation immunology 2003: simplified approach. Pediatr Clin North Am 50:1233-59 (2003) doi:10.1016/S0031-3955(03)00119-6
- Oka T and Yoshimura N. Immunosuppression in organ transplantation. Jpn J Pharmacol 71:89-100 (1996) PMID:8835634
- Sayegh MH. Why do we reject a graft? Role of indirect allorecognition in graft rejection. Kidney Int 56:1967-79 (1999) doi:10.1046/j.1523-1755.1999.00751.x
- Benichou G. Direct and indirect antigen recognition: the pathways to allograft immune rejection. Front Biosci 4:D476-80 (1999) doi:10.2741/benichou
- Turvey SE and Wood KJ. Immunobiology of solid organ transplantation. Int Surg 84:279-90 (1999)
- Janeway CA et al. Immunobiology 6th edition Garland Science Publishing (2005)
- Game DS and Lechler RI. Pathways of allorecognition: implications for transplantation tolerance. Transpl Immunol 10:101-8 (2002) doi:10.1016/S0966-3274(02)00055-2
- Lechler RI et al. The complementary roles of deletion and regulation in transplantation tolerance. Nat Rev Immunol 3:147-58 (2003) doi:10.1038/nri1002
